Klebsiella_quasipneumoniae_IF2SW_B3 (RamanLab/Metabolic-Modelling-of-the-ISS-Microbiome): Inorganic Ion Transport and Metabolism
Organism: Klebsiella quasipneumoniae
3 reactions.
The model file names no subsystems; reactions are grouped by the subsystem or pathway that their identifiers have in BiGG, VMH, KEGG or MetaCyc, so a group may be only a fragment of its pathway.

reaction | equation | compartment | EC | gene rule | PMID
ATP phosphohydrolase (ferric-ion-transporting) | H2O [cytosol] + ATP [cytosol] + fe3 [extracellular space] → ADP [cytosol] + Phosphate [cytosol] + H+ [cytosol] + fe3 [cytosol] | several | 3.6.3.30 | - | -
potassium transport out via proton antiport | H+ [cytosol] + K+ [extracellular space] → H+ [extracellular space] + K+ [cytosol] | several | 2.A.37.-.- | - | -
Zn2+-exporting ATPase | Phosphate [cytosol] + Zn2+ [extracellular space] + H+ [cytosol] + ADP [cytosol] → ATP [cytosol] + Zn2+ [cytosol] + H2O [cytosol] | several | 3.6.3.5 | - | -